One subsystem of EMBL GEMs Virgibacillus siamensis Marseille P2607, a genome-scale metabolic model of Virgibacillus siamensis Marseille P2607: 8 reactions and 10 genes.
The model file names no subsystems; reactions are grouped by the subsystem or pathway that their identifiers have in BiGG, VMH, KEGG or MetaCyc, so a group may be only a fragment of its pathway.

- L-Alanine <-> D-Alanine in the cytosol. Alanine racemase (EC 5.1.1.1), encoded by WP_077324605.1 or WP_077328251.1.
- D-Alanine + FAD + H2O -> FADH2 + Ammonium + Pyruvate in the cytosol. D-Amino acid dehydrogenase (EC 1.4.99.1), encoded by WP_077324673.1.
- 2-Oxoglutarate + L-Alanine <-> L-Glutamate + Pyruvate in the cytosol. L-alanine transaminase (EC 2.6.1.2), encoded by WP_077324530.1.
- 2-Oxoglutarate + L-Aspartate <-> L-Glutamate + Oxaloacetate in the cytosol. Aspartate transaminase (EC 2.6.1.1), encoded by WP_077324530.1 or WP_077326634.1.
- L-Alanine + Oxaloacetate <-> L-Aspartate + Pyruvate in the cytosol. E L-alanine-alpha-keto acid aminotransferase (EC 2.6.1.12), encoded by WP_077324898.1.
- L-Aspartate + ATP + L-Glutamine + H2O -> AMP + L-Asparagine + L-Glutamate + H+ + Diphosphate in the cytosol. Asparagine synthase (glutamine-hydrolysing) (EC 6.3.5.4), encoded by WP_077330225.1.
- L-Asparagine + H2O -> L-Aspartate + Ammonium in the cytosol. L-asparaginase (EC 3.5.1.38), encoded by WP_077326721.1.
- L-Aspartate + H2O + O2 -> Hydrogen peroxide + Ammonium + Oxaloacetate in the cytosol. L-aspartate oxidase (EC 1.4.3.2), encoded by WP_077325199.1 or WP_077325608.1.

Genes: WP_077324605.1, WP_077328251.1, WP_077324530.1, WP_077326721.1, WP_077330225.1, WP_077325199.1, WP_077325608.1, WP_077326634.1, WP_077324898.1, WP_077324673.1

Subsystem: Alanine and Aspartate Metabolism